A KEGG organism pathway
Organism: Echinops telfairi (small Madagascar hedgehog) (Eukaryotes > Animals > Mammals > other Eutheria)
The steps and any description are KEGG's general ones. This genome's genes are matched to them by orthology.

Interactions and regulation (reference wiring, genes placed by orthology):
TGFBR1/TGFBR2 phosphorylates SMAD2/SMAD3.
The complex of SH3KBP1 + SH3GL2 group (SH3GL2, SH3GL1, SH3GL3, SH3GLB1, SH3GLB2) + CBL/CBLB/CBLC binds EGFR group (EGFR, PDGFRA, FGFR2, FGFR3, FGFR4, IGF1R).
The complex of EPN3/EPN2/EPN1 + EPS15/EPS15L1 binds EGFR group.
The complex of CLTA group (CLTA, CLTB, CLTCL1, CLTC) + AP2A2 group (AP2A2, AP2A1, AP2B1, AP2M1, AP2S1) binds EHD2.
CBL group (CBL, CBLB, CBLC, NEDD4, NEDD4L, MDM2, TRAF6, RNF41, ITCH, SMURF1, SMURF2, WWP1) ubiquitinates EGFR group.
The complex of LDLRAP1 + DAB2 binds LDLR.
The complex of GRK1 group (GRK1, GRK7, GRK2, GRK3, GRK4, GRK6, GRK5) + ARRB1/ARRB2 phosphorylates CXCR1 group (CXCR1, CXCR4, 101649395 [CCR5], 101657191 [CXCR2], 101658450 [CXCR2]).
RHOA binds IL2RA/IL2RB/IL2RG.
SRC phosphorylates CAV1/CAV2/CAV3.
VPS45 binds RBSN.
RBSN binds RAB4A and EHD1.
RAB4A binds RUFY1/RUFY2.
EHD1 binds RAB11FIP1/RAB11FIP5/RAB11FIP2.
RAB11FIP1/RAB11FIP5/RAB11FIP2 binds RAB11A/RAB11B.
CHMP5/101657502 [CHMP5] binds VPS4A/VPS4B.
VPS4A/VPS4B binds VTA1.
CHMP7 binds CHMP4B/CHMP4A/CHMP4C.
CHMP4B/CHMP4A/CHMP4C binds PDCD6IP.
CHMP1A/CHMP1B binds the complex of VPS4A/VPS4B + VTA1 and CHMP2A/CHMP2B.
HGS binds STAM/STAM2.
MVB12A/MVB12B binds PDCD6IP.

Genes:
PIP5K1C (101658099): phosphatidylinositol 4-phosphate 5-kinase type-1 gamma [K00889; EC 2.7.1.68]
PIP5K1B (101661139): phosphatidylinositol 4-phosphate 5-kinase type-1 beta [K00889; EC 2.7.1.68]
PIP5K1A (101663584): phosphatidylinositol 4-phosphate 5-kinase type-1 alpha isoform X1 [K00889; EC 2.7.1.68]
GRK1 (101648357): rhodopsin kinase GRK1 [K00909; EC 2.7.11.14]
GRK7 (101648703): LOW QUALITY PROTEIN: rhodopsin kinase GRK7 [K00909; EC 2.7.11.14]
GRK2 (101645252): beta-adrenergic receptor kinase 1 [K00910; EC 2.7.11.15]
GRK3 (101650611): beta-adrenergic receptor kinase 2 isoform X5 [K00910; EC 2.7.11.15]
PLD1 (101646573): phospholipase D1 isoform X2 [K01115; EC 3.1.4.4]
PLD2 (101662946): phospholipase D2 isoform X1 [K01115; EC 3.1.4.4]
DNM1 (101641983): dynamin-1 [K01528; EC 3.6.5.5]
DNM3 (101649500): dynamin-3 isoform X3 [K01528; EC 3.6.5.5]
HRAS (101663997): GTPase HRas isoform X1 [K02833]
TRAF6 (101658809): TNF receptor-associated factor 6 [K03175; EC 2.3.2.27]
HSPA8 (101639818): heat shock cognate 71 kDa protein [K03283]
HSPA1L (101659653): heat shock 70 kDa protein 1-like [K03283]
HSPA1B (101660593): heat shock 70 kDa protein 1B [K03283]
101660675: LOW QUALITY PROTEIN: heat shock cognate 71 kDa protein-like [K03283]
CXCR1 (101658132): C-X-C chemokine receptor type 1 [K04175]
101649395: C-C chemokine receptor type 5 [K04180]
CXCR4 (101658890): C-X-C chemokine receptor type 4 [K04189]
PARD3 (101653959): partitioning defective 3 homolog [K04237]
EGFR (101652848): epidermal growth factor receptor [K04361; EC 2.7.10.1]
PDGFRA (101663213): platelet-derived growth factor receptor alpha [K04363; EC 2.7.10.1]
TGFBR2 (101660774): TGF-beta receptor type-2 [K04388; EC 2.7.11.30]
101644037: cell division control protein 42 homolog [K04393]
CDC42 (101647533): cell division control protein 42 homolog [K04393]
ARRB1 (101640070): beta-arrestin-1 isoform X3 [K04439]
ARRB2 (101650408): beta-arrestin-2 [K04439]
SMAD2 (101642964): mothers against decapentaplegic homolog 2 isoform X1 [K04500]
RHOA (101662299): transforming protein RhoA [K04513]
CLTA (101663333): clathrin light chain A isoform X1 [K04644]
CLTB (101641351): clathrin light chain B isoform X1 [K04645]
CLTCL1 (101638747): clathrin heavy chain 2 [K04646]
CLTC (101656697): clathrin heavy chain 1 isoform X4 [K04646]
TGFBR1 (101652427): TGF-beta receptor type-1 [K04674; EC 2.7.11.30]
SMURF1 (101649606): E3 ubiquitin-protein ligase SMURF1 [K04678; EC 2.3.2.26]
SMURF2 (101660885): E3 ubiquitin-protein ligase SMURF2 [K04678; EC 2.3.2.26]
ZFYVE9 (101643256): zinc finger FYVE domain-containing protein 9 isoform X1 [K04679]
ZFYVE16 (101645939): zinc finger FYVE domain-containing protein 16 [K04679]
STAM (101646956): signal transducing adaptor molecule [K04705]
STAM2 (101661929): signal transducing adaptor molecule [K04705]
CBL (101649648): E3 ubiquitin-protein ligase CBL [K04707; EC 2.3.2.27]
101657191: C-X-C chemokine receptor type 2 [K05050]
101658450: C-X-C chemokine receptor type 2-like [K05050]
IL2RA (101638943): interleukin-2 receptor subunit alpha [K05068]
IL2RB (101664105): interleukin-2 receptor subunit beta [K05069]
IL2RG (101657280): LOW QUALITY PROTEIN: cytokine receptor common subunit gamma [K05070]
IGF1R (101643319): insulin-like growth factor 1 receptor [K05087; EC 2.7.10.1]
FGFR2 (101658234): fibroblast growth factor receptor 2 isoform X4 [K05093; EC 2.7.10.1]
FGFR3 (101644525): LOW QUALITY PROTEIN: fibroblast growth factor receptor 3 [K05094; EC 2.7.10.1]
FGFR4 (101644075): fibroblast growth factor receptor 4 isoform X1 [K05095; EC 2.7.10.1]
ITCH (101654665): E3 ubiquitin-protein ligase Itchy homolog [K05632; EC 2.3.2.26]
WWP1 (101662385): NEDD4-like E3 ubiquitin-protein ligase WWP1 [K05633; EC 2.3.2.26]
SRC (101640115): proto-oncogene tyrosine-protein kinase Src isoform X1 [K05704; EC 2.7.10.2]
GIT1 (101649412): ARF GTPase-activating protein GIT1 [K05737]
ARPC5L (101656758): actin-related protein 2/3 complex subunit 5-like protein [K05754]
ARPC5 (101659744): actin-related protein 2/3 complex subunit 5 [K05754]
ARPC4 (101642236): actin-related protein 2/3 complex subunit 4 [K05755]
ARPC3 (101659331): actin-related protein 2/3 complex subunit 3 [K05756]
101646513: actin-related protein 2/3 complex subunit 1A-like [K05757]
ARPC1A (101662442): actin-related protein 2/3 complex subunit 1A [K05757]
ARPC1B (101662763): actin-related protein 2/3 complex subunit 1B [K05757]
ARPC2 (101659096): actin-related protein 2/3 complex subunit 2 [K05758]
PRKCI (101657098): protein kinase C iota type [K06069; EC 2.7.11.13]
PARD6B (101643668): partitioning defective 6 homolog beta [K06093]
PARD6A (101663083): partitioning defective 6 homolog alpha isoform X2 [K06093]
PARD6G (101664515): partitioning defective 6 homolog gamma [K06093]
CAV1 (101655882): caveolin-1 [K06278]
TFRC (101651198): transferrin receptor protein 1 [K06503]
IGF2R (101641506): cation-independent mannose-6-phosphate receptor [K06564]
MDM2 (101658440): E3 ubiquitin-protein ligase Mdm2 isoform X1 [K06643; EC 2.3.2.27]
101648901: HLA class I histocompatibility antigen, alpha chain G-like [K06751]
101651706: HLA class I histocompatibility antigen, B alpha chain-like isoform X2 [K06751]
101651748: patr class I histocompatibility antigen, A-2 alpha chain-like isoform X2 [K06751]
101656976: HLA class I histocompatibility antigen, alpha chain G-like isoform X1 [K06751]
101659346: class I histocompatibility antigen, Gogo-C*0203 alpha chain isoform X1 [K06751]
105979518: LOW QUALITY PROTEIN: patr class I histocompatibility antigen, B-2 alpha chain-like [K06751]
RAB35 (101653059): ras-related protein Rab-35 [K07876]
RAB4A (101663855): Ras-related protein Rab-4A [K07879]
RAB5A (101652509): ras-related protein Rab-5A [K07887]
101652923: ras-related protein Rab-5A-like [K07887]
RAB5B (101643370): ras-related protein Rab-5B [K07888]
RAB5C (101655554): ras-related protein Rab-5C [K07889]
RAB31 (101649550): Ras-related protein Rab-22 [K07891]
RAB22A (101657378): Ras-related protein Rab-22 [K07891]
RAB7A (101648456): ras-related protein Rab-7a [K07897; EC 3.6.5.2]
RAB8A (101664089): ras-related protein Rab-8A [K07901]
RAB10 (101657962): ras-related protein Rab-10 [K07903]
RAB11A (101649856): ras-related protein Rab-11A [K07904]
RAB11B (101654264): ras-related protein Rab-11B [K07905]
ARF1 (101638720): ADP-ribosylation factor 1 [K07937]
101653989: ADP-ribosylation factor 2-like [K07937]
ARF3 (101648894): ADP-ribosylation factor 3 [K07938]
ARF4 (101662868): ADP-ribosylation factor 4 [K07939]
ARF5 (101638480): ADP-ribosylation factor 5 [K07940]
ARF6 (101645468): ADP-ribosylation factor 6 [K07941]
GRK4 (101640122): G protein-coupled receptor kinase 4 isoform X1 [K08291; EC 2.7.11.16]
GRK6 (101646929): G protein-coupled receptor kinase 6 [K08291; EC 2.7.11.16]
GRK5 (101661483): G protein-coupled receptor kinase 5 isoform X1 [K08291; EC 2.7.11.16]
DNAJC6 (101646751): putative tyrosine-protein phosphatase auxilin isoform X4 [K09526]
PML (101659033): protein PML isoform X1 [K10054; EC 2.3.2.-]
CAPZA3 (101645457): F-actin-capping protein subunit alpha-3 [K10364]
CAPZA1 (101659388): F-actin-capping protein subunit alpha-1 [K10364]
CAPZB (101651771): F-actin-capping protein subunit beta [K10365]
KIF5C (101639531): kinesin heavy chain [K10396; EC 5.6.1.3]
KIF5A (101650624): kinesin heavy chain isoform X2 [K10396; EC 5.6.1.3]
KIF5B (101651348): kinesin-1 heavy chain [K10396; EC 5.6.1.3]
NEDD4 (101663106): E3 ubiquitin-protein ligase NEDD4 [K10591; EC 2.3.2.26]
SH3GL2 (101642158): endophilin-A [K11247]
SH3GL1 (101642197): endophilin-A [K11247]
SH3GL3 (101647864): endophilin-A [K11247]
SH3GLB1 (101644099): endophilin-B1 [K11248]
AP2A2 (101641084): AP-2 complex subunit alpha-2 [K11824]
AP2A1 (101653065): AP-2 complex subunit alpha-1 isoform X2 [K11824]
AP2B1 (101643724): AP-2 complex subunit beta isoform X1 [K11825]
AP2M1 (101659153): AP-2 complex subunit mu [K11826]
AP2S1 (101658378): AP-2 complex subunit sigma [K11827]
USP8 (101660260): ubiquitin carboxyl-terminal hydrolase 8 [K11839; EC 3.4.19.12]
STAMBP (101638511): STAM-binding protein [K11866; EC 3.4.19.12]
RNF41 (101663689): E3 ubiquitin-protein ligase NRDP1 [K11981; EC 2.3.2.27]
HGS (101648376): hepatocyte growth factor-regulated tyrosine kinase substrate [K12182]
TSG101 (101640609): tumor susceptibility gene 101 protein [K12183]
VPS28 (101640313): vacuolar protein sorting-associated protein 28 homolog isoform X1 [K12184]
VPS37B (101640074): vacuolar protein sorting-associated protein 37B [K12185]
VPS37C (101646744): vacuolar protein sorting-associated protein 37C [K12185]
VPS37D (101651362): vacuolar protein sorting-associated protein 37D [K12185]
VPS37A (101662171): vacuolar protein sorting-associated protein 37A isoform X1 [K12185]
MVB12A (101638016): ESCRT-I complex subunit MVB12 [K12186]
MVB12B (101649868): ESCRT-I complex subunit MVB12 [K12186]
SNF8 (101653673): LOW QUALITY PROTEIN: vacuolar-sorting protein SNF8 [K12188]
VPS25 (101659123): vacuolar protein-sorting-associated protein 25 [K12189]
VPS36 (101659967): vacuolar protein-sorting-associated protein 36 [K12190]
CHMP2A (101661265): charged multivesicular body protein 2a [K12191]
CHMP2B (101659619): charged multivesicular body protein 2b isoform X1 [K12192]
101644789: charged multivesicular body protein 3 isoform X2 [K12193]
CHMP4B (101661140): charged multivesicular body protein 4b [K12194]
CHMP4A (123521425): charged multivesicular body protein 4a [K12194]
CHMP6 (101641750): charged multivesicular body protein 6 [K12195]
VPS4A (101656899): vacuolar protein-sorting-associated protein 4 [K12196]
VPS4B (101660040): vacuolar protein-sorting-associated protein 4 [K12196]
CHMP1A (101653463): charged multivesicular body protein 1a [K12197]
CHMP1B (101656477): charged multivesicular body protein 1b [K12197]
CHMP5 (101637881): charged multivesicular body protein 5 [K12198]
101657502: charged multivesicular body protein 5 [K12198]
VTA1 (101648754): vacuolar protein sorting-associated protein VTA1 [K12199]
PDCD6IP (101639733): programmed cell death 6-interacting protein isoform X1 [K12200]
EHD2 (101662471): EH domain-containing protein 2 [K12469]
SH3KBP1 (101649843): SH3 domain-containing kinase-binding protein 1 [K12470]
EPN3 (101645641): epsin [K12471]
EPN2 (101648838): epsin [K12471]
EPN1 (101657270): epsin [K12471]
EPS15 (101661593): epidermal growth factor receptor substrate 15 [K12472]
EPS15L1 (101662204): epidermal growth factor receptor substrate 15 [K12472]
LDLR (101646129): low-density lipoprotein receptor [K12473]
LDLRAP1 (101655546): low density lipoprotein receptor adapter protein 1 isoform X1 [K12474]
DAB2 (101656548): disabled homolog 2 [K12475]
EHD4 (101663224): EH domain-containing protein 4 [K12477]
EEA1 (101664307): early endosome antigen 1 [K12478]
VPS45 (101649996): vacuolar protein sorting-associated protein 45 [K12479]
RABEP1 (101654783): Rab GTPase-binding effector protein 1 [K12480]
RBSN (101640886): rabenosyn-5 [K12481]
RUFY1 (101657765): RUN and FYVE domain-containing protein 1/2 [K12482]
RUFY2 (101657806): RUN and FYVE domain-containing protein 1/2 [K12482]
EHD1 (101662285): EH domain-containing protein 1 [K12483]
RAB11FIP1 (101645027): Rab11 family-interacting protein 1/2/5 [K12484]
RAB11FIP5 (101663548): Rab11 family-interacting protein 1/2/5 [K12484]
RAB11FIP2 (101664532): Rab11 family-interacting protein 1/2/5 [K12484]
RAB11FIP3 (101649406): Rab11 family-interacting protein 3/4 [K12485]
RAB11FIP4 (101661322): Rab11 family-interacting protein 3/4 [K12485]
SMAP2 (101638588): stromal membrane-associated protein [K12486]
101651657: stromal membrane-associated protein [K12486]
SMAP1 (101657548): stromal membrane-associated protein [K12486]
GIT2 (101639558): G protein-coupled receptor kinase interactor 2 [K12487]
ASAP3 (101643928): Arf-GAP with SH3 domain, ANK repeat and PH domain-containing protein [K12488]
ASAP1 (101647794): Arf-GAP with SH3 domain, ANK repeat and PH domain-containing protein [K12488]
ASAP2 (101651917): Arf-GAP with SH3 domain, ANK repeat and PH domain-containing protein [K12488]
ACAP3 (101653976): arf-GAP with coiled-coil, ANK repeat and PH domain-containing protein 3 [K12489]
ACAP2 (101658391): arf-GAP with coiled-coil, ANK repeat and PH domain-containing protein 2 [K12489]
ACAP1 (101660921): arf-GAP with coiled-coil, ANK repeat and PH domain-containing protein 1 [K12489]
ARAP3 (101663025): Arf-GAP with Rho-GAP domain, ANK repeat and PH domain-containing protein 3 [K12490]
AGAP3 (101646037): Arf-GAP with GTPase, ANK repeat and PH domain-containing protein 1/3/4/5/6/9/11 [K12491]
AGAP1 (101661492): Arf-GAP with GTPase, ANK repeat and PH domain-containing protein 1/3/4/5/6/9/11 [K12491]
ARFGAP1 (101659700): ADP-ribosylation factor GTPase-activating protein 1 [K12492]
ARFGAP2 (101659536): ADP-ribosylation factor GTPase-activating protein 2/3 [K12493]
ARFGAP3 (101662309): ADP-ribosylation factor GTPase-activating protein 2/3 [K12493]
PSD4 (101641221): PH and SEC7 domain-containing protein [K12494]
PSD (101643274): PH and SEC7 domain-containing protein [K12494]
PSD2 (101649869): PH and SEC7 domain-containing protein [K12494]
PSD3 (101661417): PH and SEC7 domain-containing protein [K12494]
IQSEC3 (101638088): IQ motif and SEC7 domain-containing protein [K12495]
IQSEC1 (101650015): IQ motif and SEC7 domain-containing protein [K12495]
IQSEC2 (101655169): IQ motif and SEC7 domain-containing protein [K12495]
BIN1 (101647624): amphiphysin [K12562]
AMPH (101648488): amphiphysin [K12562]
CAV2 (101655557): caveolin-2 [K12958]
CAV3 (101646670): caveolin-3 [K12959]
NEDD4L (101654710): E3 ubiquitin-protein ligase NEDD4-like isoform X8 [K13305; EC 2.3.2.26]
101640916: folate receptor gamma-like isoform X2 [K13649]
101641226: folate receptor beta [K13649]
PIP5KL1 (101644715): phosphatidylinositol 4-phosphate 5-kinase-like protein 1 [K13712; EC 2.7.1.68]
CHMP7 (101656292): charged multivesicular body protein 7 [K15053]
ACTR2 (101663740): actin-related protein 2 isoform X1 [K17260]
AGAP2 (101654692): Arf-GAP with GTPase, ANK repeat and PH domain-containing protein 2 [K17848]
SNX2 (101642711): sorting nexin-1/2 [K17917]
SNX1 (101643573): sorting nexin-1/2 [K17917]
SNX3 (101654588): sorting nexin-3/12 [K17918]
SNX12 (101658542): sorting nexin-3/12 [K17918]
SNX4 (101647779): sorting nexin-4 [K17919]
SNX32 (101638007): sorting nexin-5/6/32 [K17920]
SNX6 (101650400): sorting nexin-5/6/32 [K17920]
SNX5 (101664285): sorting nexin-5/6/32 [K17920]
ARAP1 (101658584): Arf-GAP with Rho-GAP domain, ANK repeat and PH domain-containing protein 1 [K18439]
ARAP2 (101648974): Arf-GAP with Rho-GAP domain, ANK repeat and PH domain-containing protein 2 [K18440]
CYTH2 (101643841): cytohesin [K18441]
CYTH3 (101645212): cytohesin [K18441]
CYTH1 (101652854): cytohesin [K18441]
CYTH4 (101663175): cytohesin [K18441]
ARFGEF1 (101651411): brefeldin A-inhibited guanine nucleotide-exchange protein [K18442]
GBF1 (101655014): Golgi-specific brefeldin A-resistance guanine nucleotide exchange factor 1 [K18443]
WASHC1 (101661957): WASH complex subunit 1 [K18461]
101659799: WASH complex subunit 2 [K18462]
WASHC3 (101645595): WASH complex subunit 3 [K18463]
WASHC5 (101651521): WASH complex subunit 5 [K18464]
WASHC4 (101639930): WASH complex subunit 4 [K18465]
VPS26B (101649031): vacuolar protein sorting-associated protein 26A/B [K18466]
VPS26A (101659506): vacuolar protein sorting-associated protein 26A/B [K18466]
VPS29 (101659014): vacuolar protein sorting-associated protein 29 [K18467]
VPS35 (101644137): vacuolar protein sorting-associated protein 35 [K18468]
ACTR3B (101638364): actin-related protein 3B isoform X1 [K18584]
ACTR3 (101658709): actin-related protein 3 [K18584]
PRKCZ (101661315): protein kinase C zeta type [K18952; EC 2.7.11.13]
SPART (101640440): spartin [K19366]
SPG21 (101646292): maspardin [K19367]
ZFYVE27 (101644656): protrudin [K19368]
WIPF1 (101639399): WAS/WASL-interacting protein [K19475]
WIPF2 (101650358): WAS/WASL-interacting protein [K19475]
IST1 (101651975): vacuolar protein sorting-associated protein IST1 [K19476]
123522094: vacuolar protein sorting-associated protein IST1 [K19476]
SH3GLB2 (101638101): endophilin-B2 [K21269]
CBLB (101641844): E3 ubiquitin-protein ligase CBL-B isoform X1 [K22517; EC 2.3.2.27]
CBLC (101641756): E3 ubiquitin-protein ligase CBL-C [K22518; EC 2.3.2.27]
DNM2 (101648638): dynamin-2 [K23484; EC 3.6.5.5]
SMAD3 (105979476): mothers against decapentaplegic homolog 3 [K23605]
WASL (101656077): neural Wiskott-Aldrich syndrome protein [K23612]
CHMP4C (101663456): charged multivesicular body protein 4c [K24782]

This pathway is Endocytosis - Echinops telfairi (small Madagascar hedgehog).
KEGG pathway etf04144
Class: Cellular Processes > Transport and catabolism
